Organism: Galdieria sulphuraria
Source: MapMan bin assignment (Mercator4 X4, Ensembl Plants 39)

Genes assigned to this bin (1):
- Gasu_27140 (5' nucleotidase family protein)

MapMan bin: Nucleotide metabolism > purines > catabolism > 5'-nucleotidase
Identifier: 6.1.2.1
Parent bin: Nucleotide metabolism > purines > catabolism
